# Propanoate metabolism - Dermabacter vaginalis
KEGG pathway dva00640
Organism: Dermabacter vaginalis (Prokaryotes > Bacteria > Actinomycetota > Dermabacter)
The steps and any description are KEGG's general ones. This genome's genes are matched to them by orthology.
Only part of this genome's gene assignments is listed here.
Class: Metabolism > Carbohydrate metabolism

Reactions:
  Propanoyl-CoA => (S)-Methylmalonyl-CoA. ATP + Propanoyl-CoA + HCO3- <=> ADP + Orthophosphate + (S)-Methylmalonyl-CoA (R01859, EC 6.4.1.3). Catalysed by acetyl-CoA/propionyl-CoA/long-chain acyl-CoA carboxylase, biotin carboxylase, biotin carboxyl carrier protein: DAD186_15420; propionyl-CoA/long-chain acyl-CoA carboxylase carboxyl transferase subunit: DAD186_15380.
  (Z)-But-2-ene-1,2,3-tricarboxylate <=> (2S,3R)-3-Hydroxybutane-1,2,3-tricarboxylate. (2S,3R)-3-Hydroxybutane-1,2,3-tricarboxylate <=> (Z)-But-2-ene-1,2,3-tricarboxylate + H2O (R04425, EC 4.2.1.99). Catalysed by aconitate hydratase A / 2-methylisocitrate dehydratase: DAD186_11930.
  Propanoyl phosphate <=> Propanoyl-CoA. Propanoyl-CoA + Orthophosphate <=> Propanoyl phosphate + CoA (R00921, EC 2.3.1.8). Catalysed by phosphate acetyltransferase: DAD186_03730.
  2-Oxobutanoate <=> Propanoyl-CoA. 2-Oxobutanoate + CoA <=> Propanoyl-CoA + Formate (R06987, EC 2.3.1.54). Catalysed by formate C-acetyltransferase: DAD186_05760.
  Thiamin diphosphate + 2-Oxobutanoate => 2-(alpha-Hydroxypropyl)thiamine diphosphate. 2-Oxobutanoate + Thiamin diphosphate <=> 2-(alpha-Hydroxypropyl)thiamine diphosphate + CO2 (R10996, EC 1.2.4.4). Catalysed by 2-oxoisovalerate dehydrogenase E1 component subunit alpha: DAD186_18400; 2-oxoisovalerate dehydrogenase E1 component subunit beta: DAD186_18390.
  2-(alpha-Hydroxypropyl)thiamine diphosphate + Enzyme N6-(lipoyl)lysine <=> Enzyme N6-(S-propyldihydrolipoyl)lysine + Thiamin diphosphate (R10997, EC 1.2.4.4). Catalysed by 2-oxoisovalerate dehydrogenase E1 component subunit alpha: DAD186_18400; 2-oxoisovalerate dehydrogenase E1 component subunit beta: DAD186_18390.
  Enzyme N6-(S-propyldihydrolipoyl)lysine => Enzyme N6-(dihydrolipoyl)lysine + Propanoyl-CoA. Propanoyl-CoA + Enzyme N6-(dihydrolipoyl)lysine <=> CoA + Enzyme N6-(S-propyldihydrolipoyl)lysine (R10998, EC 2.3.1.168). Catalysed by 2-oxoisovalerate dehydrogenase E2 component (dihydrolipoyl transacylase): DAD186_18380.
  Enzyme N6-(dihydrolipoyl)lysine => Enzyme N6-(lipoyl)lysine. Enzyme N6-(dihydrolipoyl)lysine + NAD+ <=> Enzyme N6-(lipoyl)lysine + NADH + H+ (R07618, EC 1.8.1.4). Catalysed by dihydrolipoyl dehydrogenase: DAD186_10570.
  Propanoate <=> Propanoyl phosphate. ATP + Propanoate <=> ADP + Propanoyl phosphate (R01353, EC 2.7.2.1). Catalysed by acetate kinase: DAD186_03720.
  Acetyl-CoA => Malonyl-CoA. ATP + Acetyl-CoA + HCO3- <=> ADP + Orthophosphate + Malonyl-CoA (R00742, EC 6.4.1.2). Catalysed by acetyl-CoA/propionyl-CoA/long-chain acyl-CoA carboxylase, biotin carboxylase, biotin carboxyl carrier protein: DAD186_15420.
  Succinate <=> Succinyl-CoA. ATP + Succinate + CoA <=> ADP + Orthophosphate + Succinyl-CoA (R00405, EC 6.2.1.5). Catalysed by succinyl-CoA synthetase alpha subunit: DAD186_04190; succinyl-CoA synthetase beta subunit: DAD186_04180.
  2-Hydroxybutanoic acid <=> 2-Oxobutanoate. 2-Hydroxybutanoic acid + NAD+ <=> 2-Oxobutanoate + NADH + H+ (R01000, EC 1.1.1.27). Catalysed by L-lactate dehydrogenase: DAD186_09370.
